Ethanolamine degradation in Methylocystis hirsuta

Class: Amine and polyamine degradation. Proteins placed by automatic annotation (unreviewed entries).

Member: ethanolamine ammonia-lyase (EC 4.3.1.7). Genes: eutC (D1O30_04655, A0A3M9XME1), eutB (D1O30_04660, A0A3M9XMK6)
  ethanolamine = acetaldehyde + NH4(+) [RHEA:15313]
